Organism: Homo sapiens
Evidence: text mining, prediction, high-throughput screens or automatic expansion of pathway diagrams; not curated as such by hand

Text-mined or predicted regulation:
- Transcription factors without a cited paper, each regulates transcription of [this gene product]: CTCF, EGR1, ESR1, ETS1, FOS, FOXA1, HIF1A, HNF4A, STAT1 [PAZAR, DoRothEA confidence D]; MBD2 [ReMap, DoRothEA confidence D]; PRDM14 [HOCOMOCO, PAZAR, DoRothEA confidence C]

Target: DLEC1
Identifier: Q9Y238
Protein name: Deleted in lung and esophageal cancer protein 1